A KEGG organism pathway
Organism: Lutimonas zeaxanthinifaciens (Prokaryotes > Bacteria > Bacteroidota > Lutimonas)
Projected from a reference pathway through KEGG orthologs, so not all of it need apply to this organism.

Genes
- nth (QZH61_09205): endonuclease III [K10773; EC 3.2.2.-, 4.2.99.18]
- QZH61_11400: uracil-DNA glycosylase [K03648; EC 3.2.2.27]
- mutY (QZH61_02775): A/G-specific adenine glycosylase [K03575; EC 3.2.2.31]
- QZH61_04375: hypothetical protein [K01247; EC 3.2.2.21]
- QZH61_12900: DNA-3-methyladenine glycosylase I [K01246; EC 3.2.2.20]
- QZH61_15000: exodeoxyribonuclease III [K01142; EC 3.1.11.2]
- polA (QZH61_01350): DNA polymerase I [K02335; EC 2.7.7.7]
- recJ (QZH61_00440): single-stranded-DNA-specific exonuclease RecJ [K07462; EC 3.1.-.-]
- ligA (QZH61_10530): NAD-dependent DNA ligase LigA [K01972; EC 6.5.1.2]

Name of this pathway: Base excision repair - Lutimonas zeaxanthinifaciens
KEGG pathway luy03410
Class: Genetic Information Processing > Replication and repair

Base excision repair (BER) is the predominant DNA damage repair pathway for the processing of small base lesions, derived from oxidation and alkylation damages. BER is normally defined as DNA repair initiated by lesion-specific DNA glycosylases and completed by either of the two sub-pathways: short-patch BER where only one nucleotide is replaced and long-patch BER where 2-13 nucleotides are replaced. Each sub-pathway of BER relies on the formation of protein complexes that assemble at the site of the DNA lesion and facilitate repair in a coordinated fashion. This process of complex formation appears to provide an increase in specificity and efficiency to the BER pathway, thereby facilitating the maintenance of genome integrity by preventing the accumulation of highly toxic repair intermediates.
